Organism: Empedobacter brevis NBRC 14943 = ATCC 43319. Proteins placed by automatic annotation (unreviewed entries).

Sub-pathway: S-adenosyl-L-methionine from L-methionine
Step 1 of 1: methionine adenosyltransferase (EC 2.5.1.6). Genes: metK (EB1_00690, A0A511NBS5)
  L-methionine + ATP + H2O = S-adenosyl-L-methionine + phosphate + diphosphate [RHEA:21080]

Pathway: S-adenosyl-L-methionine biosynthesis (amino-acid biosynthesis) in Empedobacter brevis NBRC 14943 = ATCC 43319.
